16S rRNA modification in Candidatus Roizmanbacteria bacterium

Genome GCA_016700135.1 (Other_Bacteria); 3 of 16 orthologous groups present.

- RmsH, 16S rRNA C1402 N4-methylase RsmH (COG0275; EC 2.1.1.199): IPM65_06610 (QQS43778.1, 273 aa)
- RsmI, 16S rRNA C1402 (ribose-2'-O) methylase RsmI (COG0313; EC 2.1.1.198): IPM65_05955 (QQS43656.1, 227 aa)
- YbeY, 16S rRNA maturation RNase YbeY (COG0319): IPM65_05330 (QQS43545.1, 118 aa)
Not found in this genome: RsmA (COG0030), RsmB (COG0144), RsmC (COG2813), RsmD (COG0742), RsmE (COG1385), RsmG (COG0357), RimM (COG0806), RsuA (COG1187), IMP4 (COG2136), Nop10 (COG2260), Tsr3 (COG2042), GAR1 (COG3277), RlmE (COG0293)
